UMP biosynthesis via salvage pathway in Desulfosporosinus metallidurans

Class: Pyrimidine metabolism. Proteins placed by automatic annotation (unreviewed entries).

Sub-pathway: UMP from uracil
Step 1 of 1: uracil phosphoribosyltransferase (EC 2.4.2.9). Genes: upp (DSOL_0124, A0A1Q8R2V0)
  UMP + diphosphate = 5-phospho-alpha-D-ribose 1-diphosphate + uracil [RHEA:13017]
